Protein modification > phosphorylation > bifunctional cGMP-dependent protein kinase and phosphatase (PKG)
Tripterygium wilfordii, MapMan bin assignment (PLAZA 5.0)

Identifier: 18.4.23
Parent bin: Protein modification > phosphorylation

Genes assigned to this bin (1):
- TWI34G0335
